GMP biosynthesis in Vagococcus acidifermentans

Class: Purine metabolism. Proteins placed by automatic annotation (unreviewed entries).

Sub-pathway: GMP from XMP (L-Gln route)
Step 1 of 1: GMP synthase (glutamine-hydrolyzing) (EC 6.3.5.2). Genes: guaA (CBF27_11970, A0A430ANZ3)
  XMP + L-glutamine + ATP + H2O = GMP + L-glutamate + AMP + diphosphate + 2 H(+) [RHEA:11680]
